DNA replication in Moraxella porci DSM 25326

Class: Genetic information processing. Proteins placed by automatic annotation (unreviewed entries).

Member: ribonucleoside-diphosphate reductase (EC 1.17.4.1). Genes: B0681_01085 (A0A1T0CW05)
  a 2'-deoxyribonucleoside 5'-diphosphate + [thioredoxin]-disulfide + H2O = a ribonucleoside 5'-diphosphate + [thioredoxin]-dithiol [RHEA:23252]
Other members. Genes: B0681_02640 (A0A1T0CWR5)
